# Cardiac muscle contraction - Corvus brachyrhynchos (American crow)
KEGG pathway cbrc04260
Organism: Corvus brachyrhynchos (American crow) (Eukaryotes > Animals > Birds > Passeriformes)
Projected from a reference pathway through KEGG orthologs, so not all of it need apply to this organism.
Class: Organismal Systems > Circulatory system

[Interactions and regulation (reference wiring, genes placed by orthology)]
The complex of TRDN + ASPH + RYR2 binds CASQ2.
Calcium cation binds TNNC1.
TNNC1 binds TNNT2.
TNNT2 binds TPM1 group (TPM1, TPM2, TPM3, TPM4).
TPM1 group binds ACTC1.
ACTC1 binds MYL2 group (MYL2, MYL3, MYL4, 103614081 [MYH6_7], 103618795 [MYH6_7], 103624902 [MYH6_7]).
Calcium cation dissociates from TNNC1.
TNNT2 binds TNNC1.
ACTC1 dissociates from MYL2 group.

[Genes]
CACNA1C (103624725): voltage-dependent L-type calcium channel subunit alpha-1C [K04850]
CACNA1D (103614395): LOW QUALITY PROTEIN: voltage-dependent L-type calcium channel subunit alpha-1D [K04851]
103618144: LOW QUALITY PROTEIN: voltage-dependent L-type calcium channel subunit alpha-1F [K04853]
CACNA1S (103619471): voltage-dependent L-type calcium channel subunit alpha-1S [K04857]
CACNB2 (103612330): voltage-dependent L-type calcium channel subunit beta-2 isoform X1 [K04863]
CACNB3 (103611919): voltage-dependent L-type calcium channel subunit beta-3 [K04864]
CACNB4 (103616784): voltage-dependent L-type calcium channel subunit beta-4 [K04865]
CACNA2D1 (103612024): voltage-dependent calcium channel subunit alpha-2/delta-1 isoform X9 [K04858]
CACNA2D2 (103614362): voltage-dependent calcium channel subunit alpha-2/delta-2 isoform X1 [K04859]
CACNA2D3 (103614294): voltage-dependent calcium channel subunit alpha-2/delta-3 isoform X3 [K04860]
CACNA2D4 (103624723): voltage-dependent calcium channel subunit alpha-2/delta-4 [K04861]
CACNG1 (103620072): voltage-dependent calcium channel gamma-1 subunit [K04866]
CACNG2 (103618212): voltage-dependent calcium channel gamma-2 subunit [K04867]
CACNG4 (103620083): voltage-dependent calcium channel gamma-4 subunit [K04869]
CACNG5 (103620073): voltage-dependent calcium channel gamma-5 subunit [K04870]
RYR2 (103624147): ryanodine receptor 2 [K04962]
ASPH (103625516): aspartyl/asparaginyl beta-hydroxylase isoform X1 [K00476; EC 1.14.11.16]
CASQ2 (103613887): calsequestrin-2 [K23445]
TRDN (103619414): triadin [K23449]
103614923: sarcoplasmic/endoplasmic reticulum calcium ATPase 2-like [K05853; EC 7.2.2.10]
ATP2A2 (103615921): sarcoplasmic/endoplasmic reticulum calcium ATPase 2 isoform X1 [K05853; EC 7.2.2.10]
ATP2A3 (103621551): LOW QUALITY PROTEIN: sarcoplasmic/endoplasmic reticulum calcium ATPase 3 [K05853; EC 7.2.2.10]
TNNC1 (103614269): troponin C, slow skeletal and cardiac muscles [K05865]
TNNT2 (103616486): troponin T, cardiac muscle isoform X4 [K12045]
TPM1 (103618404): tropomyosin alpha-1 chain isoform X3 [K10373]
TPM2 (103611543): tropomyosin beta chain isoform X4 [K10374]
TPM3 (103611245): tropomyosin alpha-3 chain isoform X9 [K09290]
TPM4 (103621183): tropomyosin alpha-4 chain isoform X1 [K10375]
ACTC1 (103620831): actin, alpha cardiac muscle 1 [K12314]
103614081: myosin-6-like [K17751]
103618795: myosin-7 [K17751]
103624902: LOW QUALITY PROTEIN: myosin-6-like [K17751]
MYL2 (103615933): myosin regulatory light chain 2, ventricular/cardiac muscle isoform [K10351]
MYL3 (103623914): myosin light chain 3 [K12749]
MYL4 (103619887): myosin light chain 4 [K12750]
103620326: LOW QUALITY PROTEIN: cytochrome b-c1 complex subunit Rieske, mitochondrial [K00411; EC 7.1.1.8]
103614409: cytochrome b-c1 complex subunit 1, mitochondrial [K00414]
103615619: cytochrome b-c1 complex subunit 2, mitochondrial [K00415]
103621969: cytochrome b-c1 complex subunit 6, mitochondrial [K00416]
103613010: cytochrome b-c1 complex subunit 7 [K00417]
103611587: cytochrome b-c1 complex subunit 8 [K00418]
103620796: cytochrome b-c1 complex subunit 10 [K00420]
103620089: cytochrome c oxidase subunit 4 isoform 1, mitochondrial [K02263]
103622919: cytochrome c oxidase subunit 5A, mitochondrial [K02264]
103622642: cytochrome c oxidase subunit 6A1, mitochondrial [K02266]
103612966: cytochrome c oxidase subunit 6C [K02268]
103613463: cytochrome c oxidase subunit 7A2, mitochondrial [K02270]
COX7A2L (103622713): cytochrome c oxidase subunit 7A-related protein, mitochondrial [K02270]
103617918: LOW QUALITY PROTEIN: cytochrome c oxidase subunit 7B, mitochondrial [K02271]
103624305: cytochrome c oxidase subunit 7C, mitochondrial [K02272]
SLC8A3 (103620795): sodium/calcium exchanger 3 isoform X1 [K05849]
SLC8A1 (103625002): sodium/calcium exchanger 1 isoform X1 [K05849]
SLC9A7 (103611800): sodium/hydrogen exchanger 7 [K12041]
SLC9A6 (103623440): sodium/hydrogen exchanger 6 [K12041]
ATP1A1 (103613884): sodium/potassium-transporting ATPase subunit alpha-1 [K01539; EC 7.2.2.13]
ATP1A3 (103620065): sodium/potassium-transporting ATPase subunit alpha-3 [K01539; EC 7.2.2.13]
ATP1B1 (103614037): sodium/potassium-transporting ATPase subunit beta-1 [K01540]
ATP1B4 (103621640): protein ATP1B4 isoform X1 [K01540]
ATP1B3 (103624866): sodium/potassium-transporting ATPase subunit beta-3 isoform X1 [K01540]
FXYD2 (108447700): sodium/potassium-transporting ATPase subunit gamma [K01538]
SLC9A1 (103616890): LOW QUALITY PROTEIN: sodium/hydrogen exchanger 1 [K05742]
